# protein > aa activation > arginine-tRNA ligase

Organism: Eucalyptus grandis
Source: MapMan bin assignment (MapMan 3, Phytozome 201)

Genes assigned to this bin (6):
LOC104421097, LOC104421098, LOC104421099, LOC104421101, LOC104421102, LOC104438211

Identifier: 29.1.19
Parent bin: protein > aa activation
